MapMan bin: RNA processing > messenger ribonucleoparticle (mRNP) export > mRNP remodeling > regulatory factor (LNO1)
Species: Coffea canephora
Database: MapMan bin assignment (PLAZA 5.0)
Identifier: 16.10.3.3
Parent bin: RNA processing > messenger ribonucleoparticle (mRNP) export > mRNP remodeling

Genes assigned to this bin (1):
- Cc01_g00330
